Organism: Ostreococcus lucimarinus
Source: MapMan bin assignment (Mercator4 X4, Ensembl Plants 39)

Component (2):
- OSTLU_26788 (predicted protein)
- OSTLU_33239 (hypothetical protein)

Component (2):
- OSTLU_28827 (predicted protein)
- OSTLU_12139 (predicted protein)

MapMan bin: Cytoskeleton > microtubular network > alpha-beta-Tubulin heterodimer
Identifier: 20.1.1
Parent bin: Cytoskeleton > microtubular network
Child terms with annotated genes: Cytoskeleton > microtubular network > alpha-beta-Tubulin heterodimer > alpha-Tubulin component (2); Cytoskeleton > microtubular network > alpha-beta-Tubulin heterodimer > beta-Tubulin component (2)
